Organism: Rattus norvegicus (translated from human by orthology)

Regulation collected from pathway and interaction resources:
- Myc (Myc proto-oncogene protein) inhibits [this gene product] [SPIKE; PMID 17093053]
- A0A0G2JSI8 regulates transcription of [this gene product] [HTRIdb; PMID 20610535]
- Atf2 (Cyclic AMP-dependent transcription factor ATF-2) induces transcription of [this gene product] [SIGNOR, TRRUST, DoRothEA confidence D; PMID 21699754]

Target: St3gal5
Identifier: Q68G12
Protein name: Lactosylceramide alpha-2,3-sialyltransferase